Solute transport > primary active transport > V-type ATPase complex > peripheral V1 subcomplex > subunit H
Panicum hallii, MapMan bin assignment (PLAZA 5.0)

Identifier: 24.1.1.2.8
Parent bin: Solute transport > primary active transport > V-type ATPase complex > peripheral V1 subcomplex

Genes assigned to this bin (1):
- Pahal.2G403500
